Glycerol Phosphate Shuttle (SMP0087381, PW088400)

Organism: Drosophila melanogaster
Category: Metabolic
Propagated by homology from PW000026

Description
The glycerol phosphate shuttle also known as the glycerophosphate shuttle. It shuttles electrons to mitochondrial carriers in the oxidative phosphorylation pathway from cytosolic NADH. This shuttle relies on mitochondrial glycerol-3-phosphate dehydrogenase (mGPDH). This is also a common process for the cell to regenerate cytosolic NAD+ for other processes.

Reactions and transport
1. D-Glyceraldehyde 3-phosphate + NAD + Phosphoric acid <=> Glyceric acid 1,3-biphosphate + NADH; catalyst: Glyceraldehyde-3-phosphate dehydrogenase (Gapdh1); in Cytoplasm
2. NADH + Dihydroxyacetone phosphate => Glycerol 3-phosphate + NAD; catalyst: Glycerol-3-phosphate dehydrogenase [NAD(+)], cytoplasmic (Gpdh); EC 1.1.1.8; in Cytoplasm
3. Quinone + Glycerol 3-phosphate => Dihydroxyacetone phosphate + Hydroquinone; catalyst: Glycerol-3-phosphate dehydrogenase (Gpo1); EC 1.1.5.3; in Mitochondrion

Linked pathways
Gluconeogenesis (SMP0000128) via D-Glyceraldehyde 3-phosphate, Glyceric acid 1,3-biphosphate

Proteins
Glycerol-3-phosphate dehydrogenase (Gpo1, Q7K569); Glyceraldehyde-3-phosphate dehydrogenase 1 (Gapdh1, Q9V318); Glycerol-3-phosphate dehydrogenase [NAD(+)], cytoplasmic (Gpdh, Q9VML0)

Metabolites
D-Glyceraldehyde 3-phosphate; Dihydroxyacetone phosphate; Glyceric acid 1,3-biphosphate; Glycerol 3-phosphate; Hydroquinone; NAD; NADH; Phosphoric acid; Quinone